Citrate cycle (TCA cycle) - Pestalotiopsis fici
KEGG pathway pfy00020
Organism: Pestalotiopsis fici (Eukaryotes > Fungi > Ascomycetes > Sordariomycetes)
Derived from the reference map by orthology, which does not show that the pathway is active here.
Class: Metabolism > Carbohydrate metabolism

The citrate cycle (TCA cycle, Krebs cycle) is an important aerobic pathway for the final steps of the oxidation of carbohydrates and fatty acids. The cycle starts with acetyl-CoA, the activated form of acetate, derived from glycolysis and pyruvate oxidation for carbohydrates and from beta oxidation of fatty acids. The two-carbon acetyl group in acetyl-CoA is transferred to the four-carbon compound of oxaloacetate to form the six-carbon compound of citrate. In a series of reactions two carbons in citrate are oxidized to CO2 and the reaction pathway supplies NADH for use in the oxidative phosphorylation and other metabolic processes. The pathway also supplies important precursor metabolites including 2-oxoglutarate. At the end of the cycle the remaining four-carbon part is transformed back to oxaloacetate. According to the genome sequence data, many organisms seem to lack genes for the full cycle, but contain genes for specific segments.

Citrate cycle (TCA cycle, Krebs cycle) (module M00009, complete in this genome):
1) Acetyl-CoA + Oxaloacetate <=> Citrate. Citrate + CoA <=> Acetyl-CoA + H2O + Oxaloacetate (R00351, EC 2.3.3.1, 2.3.3.5). Catalysed by citrate synthase: PFICI_09705, PFICI_11410, PFICI_14117; 2-methylcitrate synthase: PFICI_13763.
2) Citrate <=> Isocitrate. Citrate <=> cis-Aconitate + H2O (R01325, EC 4.2.1.3). Catalysed by aconitate hydratase: PFICI_00793, PFICI_05916, PFICI_09507, PFICI_11490. Then: Isocitrate <=> cis-Aconitate + H2O (R01900, EC 4.2.1.3). Catalysed by aconitate hydratase: PFICI_00793, PFICI_05916, PFICI_09507, PFICI_11490. Alternatively: Citrate <=> Isocitrate (R01324, EC 4.2.1.3). Catalysed by aconitate hydratase: PFICI_00793, PFICI_05916, PFICI_09507, PFICI_11490.
3) Isocitrate => 2-Oxoglutarate. Isocitrate + NADP+ <=> Oxalosuccinate + NADPH + H+ (R01899, EC 1.1.1.42). Catalysed by isocitrate dehydrogenase: PFICI_13097. Then: Oxalosuccinate <=> 2-Oxoglutarate + CO2 (R00268, EC 1.1.1.42). Catalysed by isocitrate dehydrogenase: PFICI_13097. Alternatively: Isocitrate + NADP+ <=> 2-Oxoglutarate + CO2 + NADPH + H+ (R00267, EC 1.1.1.42). Catalysed by isocitrate dehydrogenase: PFICI_13097. Alternatively: Isocitrate + NAD+ <=> 2-Oxoglutarate + CO2 + NADH + H+ (R00709, EC 1.1.1.41). Catalysed by isocitrate dehydrogenase (NAD+): PFICI_00503, PFICI_04270.
4) 2-Oxoglutarate + Enzyme N6-(lipoyl)lysine => [Dihydrolipoyllysine-residue succinyltransferase] S-succinyldihydrolipoyllysine. 2-Oxoglutarate + Thiamin diphosphate <=> 3-Carboxy-1-hydroxypropyl-ThPP + CO2 (R00621, EC 1.2.4.2). Catalysed by 2-oxoglutarate dehydrogenase E1 component: PFICI_07322. Then: 3-Carboxy-1-hydroxypropyl-ThPP + Enzyme N6-(lipoyl)lysine <=> [Dihydrolipoyllysine-residue succinyltransferase] S-succinyldihydrolipoyllysine + Thiamin diphosphate (R03316, EC 1.2.4.2). Catalysed by 2-oxoglutarate dehydrogenase E1 component: PFICI_07322. Alternatively: 2-Oxoglutarate + Enzyme N6-(lipoyl)lysine <=> [Dihydrolipoyllysine-residue succinyltransferase] S-succinyldihydrolipoyllysine + CO2 (R01700, EC 1.2.4.2). Catalysed by 2-oxoglutarate dehydrogenase E1 component: PFICI_07322.
5) [Dihydrolipoyllysine-residue succinyltransferase] S-succinyldihydrolipoyllysine <=> Succinyl-CoA + Enzyme N6-(dihydrolipoyl)lysine. Succinyl-CoA + Enzyme N6-(dihydrolipoyl)lysine <=> CoA + [Dihydrolipoyllysine-residue succinyltransferase] S-succinyldihydrolipoyllysine (R02570, EC 2.3.1.61). Catalysed by 2-oxoglutarate dehydrogenase E2 component (dihydrolipoamide succinyltransferase): PFICI_03490.
6) Enzyme N6-(dihydrolipoyl)lysine <=> Enzyme N6-(lipoyl)lysine. Enzyme N6-(dihydrolipoyl)lysine + NAD+ <=> Enzyme N6-(lipoyl)lysine + NADH + H+ (R07618, EC 1.8.1.4). Catalysed by dihydrolipoyl dehydrogenase: PFICI_03506.
7) Succinyl-CoA <=> Succinate. GTP + Succinate + CoA <=> GDP + Orthophosphate + Succinyl-CoA (R00432, EC 6.2.1.4). Catalysed by succinyl-CoA synthetase alpha subunit: PFICI_01958, PFICI_10878; succinyl-CoA synthetase beta subunit: PFICI_14955. Alternatively: ITP + Succinate + CoA <=> IDP + Orthophosphate + Succinyl-CoA (R00727, EC 6.2.1.4). Catalysed by succinyl-CoA synthetase alpha subunit: PFICI_01958, PFICI_10878; succinyl-CoA synthetase beta subunit: PFICI_14955.
8) Succinate <=> Fumarate. Quinone + Succinate <=> Hydroquinone + Fumarate (R02164, EC 1.3.5.1). Catalysed by succinate dehydrogenase (ubiquinone) flavoprotein subunit: PFICI_00250; succinate dehydrogenase (ubiquinone) iron-sulfur subunit: PFICI_01779; succinate dehydrogenase (ubiquinone) cytochrome b560 subunit: PFICI_09601; succinate dehydrogenase (ubiquinone) membrane anchor subunit: PFICI_13717.
9) Fumarate <=> (S)-Malate. (S)-Malate <=> Fumarate + H2O (R01082, EC 4.2.1.2). Catalysed by fumarate hydratase, class II: PFICI_13985.
10) (S)-Malate <=> Oxaloacetate. (S)-Malate + NAD+ <=> Oxaloacetate + NADH + H+ (R00342, EC 1.1.1.37). Catalysed by malate dehydrogenase: PFICI_00108, PFICI_03757, PFICI_05298.

Pyruvate oxidation, pyruvate => acetyl-CoA (module M00307, complete in this genome):
1) Pyruvate + Thiamin diphosphate => 2-(alpha-Hydroxyethyl)thiamine diphosphate. Pyruvate + Thiamin diphosphate <=> 2-(alpha-Hydroxyethyl)thiamine diphosphate + CO2 (R00014, EC 1.2.4.1). Catalysed by pyruvate dehydrogenase E1 component subunit alpha: PFICI_11781; pyruvate dehydrogenase E1 component subunit beta: PFICI_06846.
2) 2-(alpha-Hydroxyethyl)thiamine diphosphate + Enzyme N6-(lipoyl)lysine <=> [Dihydrolipoyllysine-residue acetyltransferase] S-acetyldihydrolipoyllysine + Thiamin diphosphate (R03270, EC 1.2.4.1). Catalysed by pyruvate dehydrogenase E1 component subunit alpha: PFICI_11781; pyruvate dehydrogenase E1 component subunit beta: PFICI_06846.
3) [Dihydrolipoyllysine-residue acetyltransferase] S-acetyldihydrolipoyllysine <=> Acetyl-CoA + Enzyme N6-(dihydrolipoyl)lysine. Acetyl-CoA + Enzyme N6-(dihydrolipoyl)lysine <=> CoA + [Dihydrolipoyllysine-residue acetyltransferase] S-acetyldihydrolipoyllysine (R02569, EC 2.3.1.12). Catalysed by pyruvate dehydrogenase E2 component (dihydrolipoyllysine-residue acetyltransferase): PFICI_05292.
- Alternative to steps 1-3: Pyruvate => Acetyl-CoA. Pyruvate + CoA + NAD+ <=> Acetyl-CoA + CO2 + NADH + H+ (R00209, EC 1.2.1.104). Catalysed by pyruvate dehydrogenase E1 component subunit alpha: PFICI_11781; pyruvate dehydrogenase E1 component subunit beta: PFICI_06846; dihydrolipoyl dehydrogenase: PFICI_03506; pyruvate dehydrogenase E2 component (dihydrolipoyllysine-residue acetyltransferase): PFICI_05292.
4) Enzyme N6-(dihydrolipoyl)lysine <=> Enzyme N6-(lipoyl)lysine. Reaction R07618 (PFICI_03506), as in step 6 of module M00009.

Further reactions:
- Acetyl-CoA + Oxaloacetate <=> Citrate. ATP + Citrate + CoA <=> ADP + Orthophosphate + Acetyl-CoA + Oxaloacetate (R00352, EC 2.3.3.8). Catalysed by ATP citrate (pro-S)-lyase: PFICI_08529, PFICI_08530.
- Oxaloacetate => Phosphoenolpyruvate. ATP + Oxaloacetate <=> ADP + Phosphoenolpyruvate + CO2 (R00341, EC 4.1.1.49). Catalysed by phosphoenolpyruvate carboxykinase (ATP): PFICI_14311.
- Pyruvate => Oxaloacetate. ATP + Pyruvate + HCO3- <=> ADP + Orthophosphate + Oxaloacetate (R00344, EC 6.4.1.1). Catalysed by pyruvate carboxylase: PFICI_01934.

Modules complete in this genome:
- Citrate cycle, first carbon oxidation, oxaloacetate => 2-oxoglutarate (M00010)
- Citrate cycle, second carbon oxidation, 2-oxoglutarate => oxaloacetate (M00011)
- Gluconeogenesis, oxaloacetate => fructose-6P (M00003)
- Citrate cycle (TCA cycle, Krebs cycle) (M00009)
- Pyruvate oxidation, pyruvate => acetyl-CoA (M00307)
